EMBL GEMs Streptomyces melanosporofaciens DSM 40318: Methionine Metabolism
Organism: Streptomyces melanosporofaciens DSM 40318
20 reactions and 15 genes.
The model file names no subsystems; reactions are grouped by the subsystem or pathway that their identifiers have in BiGG, VMH, KEGG or MetaCyc, so a group may be only a fragment of its pathway.

- Acetyl-CoA + L-Homoserine <=> CoA + O Acetyl L homoserine in the cytosol. Homoserine O trans acetylase (EC 2.3.1.31), encoded by WP_014054060.1.
- Hydrogen sulfide + O Acetyl L homoserine => Acetate + H+ + L-Homocysteine in the cytosol. O acetylhomoserine  thiol  lyase (EC 2.5.1.49), encoded by WP_093463153.1.
- S-Adenosyl-L-homocysteine + H2O <=> Adenosine + L-Homocysteine in the cytosol. Adenosylhomocysteinase (EC 3.3.1.1), encoded by WP_093462304.1.
- L-Homocysteine + L-Serine => L-Cystathionine + H2O in the cytosol. Cystathionine beta synthase (EC 4.2.1.22), encoded by WP_093462387.1.
- L-Cystathionine + H2O => 2-Oxobutanoate + L-Cysteine + Ammonium in the cytosol. Cystathionine g lyase (EC 4.4.1.1), encoded by WP_093463153.1.
- L-Cysteine + O Acetyl L homoserine => Acetate + L-Cystathionine + H+ in the cytosol. Metb1 (EC 2.5.1.48), encoded by WP_093463153.1.
- L-Cystathionine + H2O => L-Homocysteine + Ammonium + Pyruvate in the cytosol. Cystathionine b-lyase (EC 4.4.1.8), encoded by WP_093459879.1 or WP_093463153.1.
- S-Adenosyl-L-methionine + L-Homocysteine => S-Adenosyl-L-homocysteine + H+ + L-Methionine in the cytosol. Homocysteine S-methyltransferase (EC 2.1.1.10), encoded by WP_093463695.1 or WP_093465259.1.
- S-Adenosyl-L-methionine + Cytosine <=> S-Adenosyl-L-homocysteine + H+ + 5-Methylcytosine in the cytosol. Cytosine 5 methyltransferase (EC 2.1.1.37), no gene assigned.
- ATP + H2O + L-Methionine => S-Adenosyl-L-methionine + Phosphate + Diphosphate in the cytosol. Methionine adenosyltransferase (EC 2.5.1.6), encoded by WP_059146770.1.
- H2O + L-Methionine => 2-Oxobutanoate + Ammonium + Methanethiol in the cytosol. Methionine g lyase (EC 4.4.1.11), encoded by WP_093470678.1.
- Hydrogen peroxide + L-Methionine => H2O + L-Methionine Sulfoxide in the cytosol. Methionine oxidation (spontaneous), spontaneous (no gene).
- L-Methionine Sulfoxide + Reduced thioredoxin => H2O + L-Methionine + Oxidized thioredoxin in the cytosol. L-methionine-S-oxide reductase (EC 1.8.4.14), encoded by (WP_014061966.1 and WP_093464242.1) or (WP_093461537.1 and WP_093464242.1) or (WP_093463167.1 and WP_093464242.1).
- Hydrogen peroxide + L-Methionine => H2O + L-methionine-R-sulfoxide in the cytosol. Methionine oxidation 2 (spontaneous), spontaneous (no gene).
- L-methionine-R-sulfoxide + Reduced thioredoxin => H2O + L-Methionine + Oxidized thioredoxin in the cytosol. L-methionine-R-sulfoxide reductase (EC 1.8.4.14), encoded by WP_059141743.1.
- 5-Methyltetrahydrofolate + L-Homocysteine => H+ + L-Methionine + 5,6,7,8-Tetrahydrofolate in the cytosol. Methionine synthase (EC 2.1.1.13), encoded by WP_093460514.1.
- L-Cysteine + O-Succinyl-L-homoserine => L-Cystathionine + H+ + Succinate in the cytosol. O-succinylhomoserine lyase (L-cysteine) (EC 2.5.1.48), encoded by WP_093463153.1.
- L-Homoserine + Succinyl-CoA => CoA + O-Succinyl-L-homoserine in the cytosol. Homoserine O-succinyltransferase (EC 2.3.1.46), no gene assigned.
- Hydrogen sulfide + O-Succinyl-L-homoserine => H+ + L-Homocysteine + Succinate in the cytosol. O-succinylhomoserine lyase (H2S) (EC 2.5.1.48), encoded by WP_093463153.1.
- H2O + O-Succinyl-L-homoserine => 2-Oxobutanoate + H+ + Ammonium + Succinate in the cytosol. O succinylhomoserine lyase  elimination   reversible (EC 4.2.99.9), encoded by WP_093463153.1.

Genes: WP_093462304.1, WP_093463153.1, WP_093459879.1, WP_093462387.1, WP_093463695.1, WP_093465259.1, WP_014054060.1, WP_059146770.1, WP_093470678.1, WP_093460514.1, WP_014061966.1, WP_093464242.1, WP_093461537.1, WP_093463167.1, WP_059141743.1